tRNA modification in Defluviicoccus vanus Ben 114

Genome GCF_014672695.1 (Alphaproteobacteria); 32 of 67 orthologous groups present.

- MiaA, tRNA A37 N6-isopentenylltransferase MiaA (COG0324; EC 2.5.1.75): HQ394_RS20580 (WP_263053740.1, 135 aa), HQ394_RS20590 (WP_263053742.1, 138 aa)
- MiaB, tRNA A37 methylthiotransferase MiaB (COG0621; EC 2.8.4.3): HQ394_RS05400 (WP_223292036.1, 453 aa)
- TsaB, tRNA A37 threonylcarbamoyladenosine modification protein TsaB (COG1214): HQ394_RS05425 (WP_223291870.1, 254 aa)
- TsaC, tRNA A37 threonylcarbamoyladenosine synthetase subunit TsaC/SUA5/YrdC (COG0009; EC 2.7.7.87): HQ394_RS03600 (WP_190263105.1, 326 aa)
- TsaD, tRNA A37 threonylcarbamoyltransferase TsaD (COG0533; EC 2.3.1.234): HQ394_RS02405 (WP_190261865.1, 352 aa)
- TsaE, tRNA A37 threonylcarbamoyladenosine biosynthesis protein TsaE (COG0802): HQ394_RS04675 (WP_190263126.1, 160 aa)
- TrmB, tRNA G46 N7-methylase TrmB (COG0220; EC 2.1.1.33): HQ394_RS05355 (WP_223291867.1, 234 aa)
- TrmD, tRNA G37 N-methylase TrmD (COG0336; EC 2.1.1.228): HQ394_RS16205 (WP_190261086.1, 264 aa)
- MnmA, tRNA U34 2-thiouridine synthase MnmA/TrmU, contains the PP-loop ATPase domain (COG0482; EC 2.8.1.13): HQ394_RS15430 (WP_223291630.1, 392 aa)
- MnmE, tRNA U34 5-carboxymethylaminomethyl modifying GTPase MnmE/TrmE (COG0486): HQ394_RS09945 (WP_190260128.1, 443 aa)
- PcnB, tRNA nucleotidyltransferase/poly(A) polymerase (COG0617; EC 2.7.7.72): HQ394_RS10650 (WP_190260235.1, 447 aa)
- QueC, 7-cyano-7-deazaguanine synthase (queuosine biosynthesis) (COG0603; EC 6.3.4.20): HQ394_RS02790 (WP_190263087.1, 238 aa)
- QueD, 6-pyruvoyl-tetrahydropterin synthase (COG0720; EC 4.1.2.50): HQ394_RS04155 (WP_190262148.1, 118 aa), HQ394_RS18350 (WP_190261398.1, 140 aa)
- QueE, 7-carboxy-7-deazaguanine synthase NrdG/QueE (COG0602; EC:4.3.99.3): HQ394_RS04150 (WP_190263117.1, 214 aa)
- QueFC, NADPH-dependent 7-cyano-7-deazaguanine reductase QueF, C-terminal domain (COG0780; EC 1.7.1.13): HQ394_RS02185 (WP_190261829.1, 155 aa)
- QueG, Epoxyqueuosine reductase QueG (queuosine biosynthesis) (COG1600; EC 1.17.99.6): HQ394_RS03295 (WP_223291814.1, 341 aa)
- SpoU, tRNA G18 (ribose-2'-O)-methylase SpoU (COG0566; EC 2.1.1.34): HQ394_RS05005 (WP_190262351.1, 282 aa), HQ394_RS08790 (WP_190262920.1, 182 aa)
- TadA, tRNA(Arg) A34 adenosine deaminase TadA (COG0590; EC 3.5.4.33): HQ394_RS17195 (WP_190261228.1, 151 aa)
- RluF, tRNA(Tyr)-35 pseudouridylate synthase RluF (COG1187): HQ394_RS20845 (WP_317628954.1, 435 aa)
- Tgt, Queuine/archaeosine tRNA-ribosyltransferase (COG0343; EC 2.4.2.29): HQ394_RS20130 (WP_223292111.1, 372 aa)
- TilS, tRNA(Ile)-lysidine synthase TilS/MesJ or tRNA-C32 2-thiocytidine synthase TtcA (COG0037; EC 6.3.4.19;EC 2.8.1.-): HQ394_RS17870 (WP_190261325.1, 411 aa)
- Trm4, tRNA-C34 or C48 C5-methylase Trm4/Trm9 (COG0144; EC:2.1.1.229;EC 2.1.1.-): HQ394_RS08440 (WP_317629024.1, 458 aa)
- Trm7, tRNA-C32/G34 (ribose-2'-O)-methylase Trm7 (COG0293; EC 2.1.1.205): HQ394_RS18075 (WP_190261355.1, 223 aa)
- TrmA, tRNA/tmRNA/rRNA uracil-C5-methylase, TrmA/RlmC/RlmD family (COG2265; EC 2.1.1.35;EC 2.1.1.189;EC 2.1.1.190): HQ394_RS04090 (WP_223291833.1, 449 aa)
- TrmFO, Folate-dependent tRNA-U54 methylase TrmFO/GidA (COG1206; EC 2.1.1.74): HQ394_RS17940 (WP_190261337.1, 464 aa)
- TrmJ, tRNA-C32,U32 (ribose-2'-O)-methylase TrmJ or a related methyltransferase (COG0565; EC 2.1.1.200): HQ394_RS17740 (WP_190261304.1, 262 aa)
- CmoM, tRNA-U34 5-carboxymethoxyuridine methylase CmoM (COG2227; EC:2.1.1.-): HQ394_RS01185 (WP_190261677.1, 302 aa), HQ394_RS02345 (WP_190261858.1, 256 aa), HQ394_RS08675 (WP_223291967.1, 348 aa), HQ394_RS18260 (WP_190261384.1, 430 aa)
- TapT, tRNA-U47 aminocarboxypropyltransferase TapT (COG1187; EC:2.5.1.25): HQ394_RS20845 (WP_317628954.1, 435 aa)
- TrmL, tRNA(Leu) C34 or U34 (ribose-2'-O)-methylase TrmL, contains SPOUT domain (COG0219; EC 2.1.1.207): HQ394_RS08510 (WP_190263214.1, 158 aa)
- TrmN6, tRNA1(Val) A37 N6-methylase TrmN6 (COG4123; EC 2.1.1.223): HQ394_RS18200 (WP_223291706.1, 248 aa)
- TrmR, tRNA 5-hydroxyU34 O-methylase TrmR/YrrM (COG4122; EC 2.1.1.-): HQ394_RS00155 (WP_190261513.1, 270 aa), HQ394_RS11170 (WP_190260307.1, 224 aa)
- TruA, tRNA-U38,U39,U40 pseudouridine synthase TruA (COG0101; EC 5.4.99.12): HQ394_RS16450 (WP_190261123.1, 245 aa)
Not found in this genome: DusA (COG0042), MiaE (COG4445), TcdA (COG1179), Bud32 (COG3642), Pcc1 (COG2892), Trm11 (COG1041), MnmC (COG4121), MnmG (COG0445), QueA (COG0809), CCA1 (COG1746), Cgi121 (COG1617), Gcd14 (COG2519), Pus10 (COG1258), SEN2 (COG1676), SelU (COG2603), Tan1 (COG1818), Thg1 (COG4021), TiaS (COG1571), TmcA (COG1444), TmcAL (COG1323), Trl1 (COG5324), Trm5 (COG2520), Dcm (COG0270), CmoB (COG0500), TrmK (COG2384), TrmO (COG1720), TrmY (COG1901), Trm1 (COG1867), Trm10 (COG2419), Trm14 (COG0116), TruB (COG0130), TruD (COG0585), Tyw1 (COG0731), Tyw3 (COG1590),  (COG2117)
